# Virion - Human immunodeficiency virus - Dipodomys ordii (Ord's kangaroo rat)
KEGG pathway dord03260
Organism: Dipodomys ordii (Ord's kangaroo rat) (Eukaryotes > Animals > Mammals > Rodents)
Genes are placed on KEGG's reference pathway by orthology. The organism may not use every step.
Class: Genetic Information Processing > Information processing in viruses

Genes:
* Ccr5 (105996280): C-C chemokine receptor type 5 [K04180]
* Cxcr4 (105996637): C-X-C chemokine receptor type 4 [K04189]
* Cd4 (105991025): T-cell surface glycoprotein CD4 [K06454]
